UDP-β-L-arabinose biosynthesis II (from β-L-arabinose)

Organism: Musa acuminata
Source: BananaCyc enzyme list, placed on PMN pathways by enzyme name (computationally predicted pathway/genome database)

Reaction steps:
1. β-L-arabinopyranose + ATP => β-L-arabinose 1-phosphate + ADP + H+ (EC 2.7.1.46; L-ARABINOKINASE-RXN)
   enzyme: arabinose kinase, encoded by MA10_G23230, MA03_G05340
2. H+ + β-L-arabinose 1-phosphate + UTP => UDP-β-L-arabinopyranose + diphosphate (EC 2.7.7.37; RXN-7401)
   no enzyme is linked to this step in the database

Genes (2): MA10_G23230, MA03_G05340

Identifier: PWY-82
Synonyms: UDP-L-arabinose biosynthesis (salvage pathway)
Pathway class: UDP-sugar Biosynthesis
Evidence in the reference record: experimental
References: PMID 14426659, 10517829, 15326166

Summary (from the reference record of this pathway):
General Information: L-Arabinose, the 4-epimer of D-xylose, is a monosaccharide found primarily in plants. It is mainly present in cell wall polymers such as pectic (rhamnogalacturonan I, rhamnogalacturonan II) and hemicellulosic (xylan, xyloglucan) components, as well as in the glycosyl-moieties of proteins such as arabinogalactan proteins and extensions [PMID 10517829, 10640355]. Although little is known of the incorporation of arabinose into these polymers or the contribution of the arabinosyl-substituents to the functions of the wall polymers, it has been demonstrated that arabinose-containing polymers are derived from UDP-L-arabinose, the activated sugar used by arabinosyltransferases. The formation of UDP-L-arabinose occurs via two routes: a) a salvage pathway leading to the formation of UDP-L-arabinose from free arabinose (this pathway), and b) a de novo synthesis route involving the epimerisation of UDP-D-xylose by a UDP-D-xylose 4-epimerase (UDP-β-L-arabinose biosynthesis I (from UDP-α-D-xylose)). In plants, the primary role of the sugar salvage pathways is presumed to be in the recycling of sugars derived from the turnover of macromolecules such as polysaccharides, galactolipids and proteoglycans, which have sugar components. Key Notes on the Enzymes: Numerous bacterial, fungal, and mammalian sugar kinase genes have been isolated and have led to the identification of three evolutionarily distinct gene families: hexokinase, ribokinase and galactokinase families. In plants, few enzymes of the galactokinase have been described: both galactokinase and arabinokinase activities have been reported in cell-free preparations from seedlings of Phaseolus aureus [PMID 14426659, 165743]; additionally, the Arabidopsis thaliana ARA1 gene encoding an arabinose kinase (its activity was detected in crude extracts) has been cloned. The formation of UDP-L-arabinose at the end of the salvage pathway is achieved by a UDP-L-arabinose pyrophosphorylase. An enzyme with such activity has been purified from pea sprouts. This enzyme (USP for 'UDP-sugar pyrophosphorylase') was shown to have a broad range of monosaccharide substrates [PMID 15326166]. Important Note: In cell wall the majority of arabinose is in a furanose, not pyranose, configuration.
